Organism: Drepanopeziza brunnea f. sp. 'multigermtubi' MB_m1. Proteins placed by automatic annotation (unreviewed entries).

Sub-pathway: (S)-malate from isocitrate
Step 2 of 2: malate synthase (EC 2.3.3.9). Genes: MBM_07331 (K1WBB9)
  glyoxylate + acetyl-CoA + H2O = (S)-malate + CoA + H(+) [RHEA:18181]

Pathway: glyoxylate cycle (carbohydrate metabolism) in Drepanopeziza brunnea f. sp. 'multigermtubi' MB_m1.
